# Dioxin degradation - Anaeromyxobacter paludicola
KEGG pathway apau00621
Organism: Anaeromyxobacter paludicola (Prokaryotes > Bacteria > Myxococcota > Anaeromyxobacter)
Projected from a reference pathway through KEGG orthologs, so not all of it need apply to this organism.
Class: Metabolism > Xenobiotics biodegradation and metabolism

Reactions
* 4-Hydroxy-2-oxopentanoate => Pyruvate + Acetaldehyde. Acetaldehyde + Pyruvate <=> 4-Hydroxy-2-oxopentanoate (R00750, EC 4.1.3.39). Catalysed by 4-hydroxy 2-oxovalerate aldolase: AMPC_02820.
* Acetaldehyde => Acetyl-CoA. Acetaldehyde + CoA + NAD+ <=> Acetyl-CoA + NADH + H+ (R00228, EC 1.2.1.10). Catalysed by acetaldehyde dehydrogenase: mhpF (AMPC_02830).
